Pentose phosphate pathway in Verminephrobacter eiseniae EF01-2

Class: Carbohydrate degradation. Proteins placed by automatic annotation (unreviewed entries).

Sub-pathway: D-ribose 5-phosphate from D-ribulose 5-phosphate (non-oxidative stage)
Step 1 of 1: ribose-5-phosphate isomerase (EC 5.3.1.6). Genes: rpiA (Veis_1934, A1WJ80)
  aldehydo-D-ribose 5-phosphate = D-ribulose 5-phosphate [RHEA:14657]

Sub-pathway: D-ribulose 5-phosphate from D-glucose 6-phosphate (oxidative stage)
Step 1 of 3: glucose-6-phosphate dehydrogenase (NADP(+)) (EC 1.1.1.49); glucose-6-phosphate dehydrogenase [NAD(P)(+)] (EC 1.1.1.363). Genes: zwf (Veis_4223, A1WQM1)
  D-glucose 6-phosphate + NADP(+) = 6-phospho-D-glucono-1,5-lactone + NADPH + H(+) [RHEA:15841]
